EMBL GEMs Maritimibacter alkaliphilus HTCC2654: Folate Metabolism
Organism: Maritimibacter alkaliphilus HTCC2654
17 reactions and 17 genes.
The model file names no subsystems; reactions are grouped by the subsystem or pathway that their identifiers have in BiGG, VMH, KEGG or MetaCyc, so a group may be only a fragment of its pathway.

reaction | equation | compartment | EC | gene rule | PMID
GCALDD: Glycolaldehyde dehydrogenase | Glycolaldehyde + H2O + Nicotinamide adenine dinucleotide → Glycolate + 2 H+ + Nicotinamide adenine dinucleotide - reduced | cytosol | 1.2.1.21 | WP_008328507.1 or WP_008331266.1 | -
HPPK: 2-amino-4-hydroxy-6-hydroxymethyldihydropteridine diphosphokinase | ATP + 2 Amino 4 hydroxy 6 hydroxymethyl 7 8 dihydropteridine → AMP + H+ + 2 Amino 4 hydroxy 6 hydroxymethyl 7 8 dihydropteridine diphosphate | cytosol | - | WP_083783412.1 | -
FOLD3: Dihydropteroate synthase | 4-Aminobenzoate + 2 Amino 4 hydroxy 6 hydroxymethyl 7 8 dihydropteridine diphosphate → Dihydropteroate + Diphosphate | cytosol | 2.5.1.15 | WP_008334781.1 or WP_083783412.1 | -
DHFOR2: Dihydrofolate reductase | 7,8-Dihydrofolate + Nicotinamide adenine dinucleotide phosphate ⇌ Nicotinamide adenine dinucleotide phosphate - reduced + Folate | cytosol | - | WP_008329662.1 | -
FOLR2: Folate reductase | Nicotinamide adenine dinucleotide phosphate - reduced + Folate → 7,8-Dihydrofolate + Nicotinamide adenine dinucleotide phosphate | cytosol | 1.5.1.3 | WP_008329662.1 | -
FOMETRi: Aminomethyltransferase | 5-Formyltetrahydrofolate + H+ → H2O + 5,10-Methenyltetrahydrofolate | cytosol | 2.1.2.10 | WP_008330078.1 or WP_008334324.1 | -
MTHFC: Methenyltetrahydrofolate cyclohydrolase | H2O + 5,10-Methenyltetrahydrofolate ⇌ 10-Formyltetrahydrofolate + H+ | cytosol | 3.5.4.9 | WP_008329532.1 or WP_008329534.1 | -
FTHFD: Formyltetrahydrofolate deformylase | 10-Formyltetrahydrofolate + H2O → Formate + H+ + 5,6,7,8-Tetrahydrofolate | cytosol | 3.5.1.10 | WP_008330167.1 | -
FTHFLi: Formate-tetrahydrofolate ligase | ATP + Formate + 5,6,7,8-Tetrahydrofolate → 10-Formyltetrahydrofolate + ADP + Phosphate | cytosol | 6.3.4.3 | WP_008329534.1 | -
GLYCL: Glycine Cleavage System | Glycine + Nicotinamide adenine dinucleotide + 5,6,7,8-Tetrahydrofolate → CO2 + 5,10-Methylenetetrahydrofolate + Nicotinamide adenine dinucleotide - reduced + Ammonium | cytosol | 2.1.2.10 | WP_008330078.1 and WP_008330145.1 and WP_008334349.1 and WP_040885200.1 | -
MTHFD: Methylenetetrahydrofolate dehydrogenase (NADP) | 5,10-Methylenetetrahydrofolate + Nicotinamide adenine dinucleotide phosphate ⇌ 5,10-Methenyltetrahydrofolate + Nicotinamide adenine dinucleotide phosphate - reduced | cytosol | 1.5.1.5 | WP_008329532.1 | -
THFAT: Tetrahydrofolate aminomethyltransferase | H2O + 5,10-Methenyltetrahydrofolate → 5-Formyltetrahydrofolate + H+ | cytosol | 2.1.2.10 | WP_008335123.1 | -
GLUFT: 5-Formyltetrahydrofolate | 5-Formyltetrahydrofolate + L-Glutamate + H+ → 5,6,7,8-Tetrahydrofolate + N-Formyl-L-glutamate | cytosol | 2.1.2.5 | - | -
MTHFD2i: Methylenetetrahydrofolate dehydrogenase  NAD | 5,10-Methylenetetrahydrofolate + Nicotinamide adenine dinucleotide → 5,10-Methenyltetrahydrofolate + Nicotinamide adenine dinucleotide - reduced | cytosol | 1.5.1.15 | WP_008333425.1 | -
MTHFR2: 5,10-methylenetetrahydrofolate reductase (NADH) | 2 H+ + 5,10-Methylenetetrahydrofolate + Nicotinamide adenine dinucleotide - reduced → 5-Methyltetrahydrofolate + Nicotinamide adenine dinucleotide | cytosol | 1.5.1.20 | WP_008330386.1 | -
MTHFR2_1: 5,10-methylenetetrahydrofolate reductase (NADH) | H+ + 5,10-Methylenetetrahydrofolate + Nicotinamide adenine dinucleotide - reduced → 5-Methyltetrahydrofolate + Nicotinamide adenine dinucleotide | cytosol | 1.5.1.20 | WP_008330386.1 | -
MTHFR3: 5 10 methylenetetrahydrofolatereductase  NADPH | 2 H+ + 5,10-Methylenetetrahydrofolate + Nicotinamide adenine dinucleotide phosphate - reduced → 5-Methyltetrahydrofolate + Nicotinamide adenine dinucleotide phosphate | cytosol | 1.5.1.20 | WP_008334253.1 | -